One subsystem of KBase model GCF_001578105.1, a genome-scale metabolic model of Martelella sp. AD-3: 5 reactions and 6 genes.
The model file names no subsystems; reactions are grouped by the subsystem or pathway that their identifiers have in BiGG, VMH, KEGG or MetaCyc, so a group may be only a fragment of its pathway.

1. 1D-myo-Inositol 1-phosphate phosphohydrolase, EC 3.1.3.25
   H2O + Inositol 1-phosphate => Phosphate + L-Inositol  (cytosol)
   Genes: AZF01_RS17570 and AZF01_RS14735 and AZF01_RS06605

2. 1D-myo-Inositol 4-phosphate phosphohydrolase, EC 3.1.3.25
   H2O + Inositol 4-phosphate => Phosphate + L-Inositol  (cytosol)
   Genes: AZF01_RS17570 and AZF01_RS14735 and AZF01_RS06605

3. 2,4,6/3,5-Pentahydroxycyclohexanone hydro-lyase, EC 4.2.1.44
   2-Inosose => H2O + DKDI  (cytosol)
   Genes: AZF01_RS10500

4. 3D-(3,5/4)-Trihydroxycyclohexane-1,2-dione acylhydrolase (decyclizing), EC 3.7.1.-, 3.7.1.22
   H2O + DKDI => H+ + 5-Deoxy glucuronic acid  (cytosol)
   Genes: AZF01_RS10505

5. 5-Deoxy-glucuranate isomerase, EC 5.3.1.-
   5-Deoxy glucuronic acid <=> DKH  (cytosol)
   Genes: AZF01_RS10495

Genes: AZF01_RS17570, AZF01_RS14735, AZF01_RS06605, AZF01_RS10495, AZF01_RS10500, AZF01_RS10505

Subsystem: Inositol phosphate metabolism